AGORA2 Enterococcus faecalis ERR1203921: Glycerophospholipid metabolism
Organism: Enterococcus faecalis ERR1203921
151 reactions and 23 genes.

reaction | equation | compartment | EC | gene rule | PMID
14-methyl-hexa-decanoyl-ACP[acyl-carrier-protein] transferase | 14-methyl-hexa-decanoyl-ACP + Coenzyme A ⇌ acyl carrier protein + fa12coa,Anteiso-C17:0 CoA Anteisoheptadecanoyl-CoA | cytosol | 2.3.1.180 | ERR1203921.contigs.RAST.CDS.992 | -
2-methylbutanoyl-CoA[acyl-carrier-protein] transferase | 2-methylbutanoyl-CoA(4-) + acyl carrier protein ⇌ 2-methylbutanoyl-ACP,2-methylbutyryl-ACP + Coenzyme A | cytosol | 2.3.1.180 | ERR1203921.contigs.RAST.CDS.992 | -
12-methyl-tetra-decanoyl-ACP[acyl-carrier-protein] transferase | 12-methyl-tetra-decanoyl-ACP + Coenzyme A ⇌ acyl carrier protein + fa4coa,Anteiso-C15:0 CoA Anteisopentadecanoyl-CoA | cytosol | 2.3.1.180 | ERR1203921.contigs.RAST.CDS.992 | -
2-methylpropionyl-CoA[acyl-carrier-protein] transferase | acyl carrier protein + isobutyryl-CoA(4-) ⇌ 2-methylpropionyl-ACP,isobutyryl-ACP + Coenzyme A | cytosol | 2.3.1.180 | ERR1203921.contigs.RAST.CDS.992 | -
14-methyl-pentadecanoyl-ACP[acyl-carrier-protein] transferase | 14-methyl-pentadecanoyl-ACP + Coenzyme A ⇌ acyl carrier protein + fa6coa,Iso-C16:0 CoA Isohexadecanoyl-CoA | cytosol | 2.3.1.180 | ERR1203921.contigs.RAST.CDS.992 | -
15-methyl-hexa-decanoyl-ACP[acyl-carrier-protein] transferase | 15-methyl-hexa-decanoyl-ACP + Coenzyme A ⇌ acyl carrier protein + fa11coa, Iso-C17:0 CoA Isoheptadecanoyl-CoA | cytosol | 2.3.1.180 | ERR1203921.contigs.RAST.CDS.992 | -
13-methyl-tetra-decanoyl-ACP[acyl-carrier-protein] transferase | 13-methyl-tetra-decanoyl-ACP + Coenzyme A ⇌ acyl carrier protein + fa3coa,Iso-C15:0 CoA Isopentadecanoyl-CoA | cytosol | 2.3.1.180 | ERR1203921.contigs.RAST.CDS.992 | -
12-methyl-tridecanoyl-ACP[acyl-carrier-protein] transferase | 12-methyl-tridecanoyl-ACP + Coenzyme A ⇌ acyl carrier protein + fa1coa,Iso-C14:0 CoA Isotetradecanoyl-CoA | cytosol | 2.3.1.180 | ERR1203921.contigs.RAST.CDS.992 | -
3-methylbutanoyl-CoA[acyl-carrier-protein] transferase | acyl carrier protein + Isovaleryl-CoA ⇌ 3-methylbutanoyl-ACP,isovaleryl-ACP + Coenzyme A | cytosol | 2.3.1.180 | ERR1203921.contigs.RAST.CDS.992 | -
hexadecanoyl-ACP[acyl-carrier-protein] transferase | Coenzyme A + Palmitoyl-ACP (n-C16:0ACP) ⇌ acyl carrier protein + Palmitoyl-CoA (n-C16:0CoA) | cytosol | 2.3.1.180 | ERR1203921.contigs.RAST.CDS.992 | -
stearyl-ACP[acyl-carrier-protein] transferase | Coenzyme A + Octadecanoyl-ACP (n-C18:0ACP) ⇌ acyl carrier protein + Stearoyl-CoA (n-C18:0CoA) | cytosol | 2.3.1.180 | ERR1203921.contigs.RAST.CDS.992 | -
tetradecanoyl-ACP[acyl-carrier-protein] transferase | Coenzyme A + Myristoyl-ACP (n-C14:0ACP) ⇌ acyl carrier protein + Tetradecanoyl-CoA (n-C14:0CoA) | cytosol | 2.3.1.180 | ERR1203921.contigs.RAST.CDS.992 | -
myristoyl-1-acylglycerol-3-phosphate O-acyltransferase | 1-tetradecanoyl-sn-glycerol 3-phosphate + Tetradecanoyl-CoA (n-C14:0CoA) → Coenzyme A + 1,2-ditetradecanoyl-sn-glycerol 3-phosphate | cytosol | 2.3.1.51 | ERR1203921.contigs.RAST.CDS.2485 | -
CDP-diacylglycerol synthetase (n-C14:0) | CTP + proton + 1,2-ditetradecanoyl-sn-glycerol 3-phosphate → CDP-1,2-ditetradecanoylglycerol + Diphosphate | cytosol | 2.7.7.41 | ERR1203921.contigs.RAST.CDS.1527 | -
Phosphatidylglycerol synthase (n-C14:0) | CDP-1,2-ditetradecanoylglycerol + Glycerol 3-phosphate → CMP + proton + Phosphatidylglycerophosphate (ditetradecanoyl, n-C14:0) | cytosol | 2.7.8.5 | ERR1203921.contigs.RAST.CDS.1089 | -
stearoyl-1-acylglycerol-3-phosphate O-acyltransferase | 1-octadecanoyl-sn-glycerol 3-phosphate + Stearoyl-CoA (n-C18:0CoA) → Coenzyme A + 1,2-dioctadecanoyl-sn-glycerol 3-phosphate | cytosol | 2.3.1.51 | ERR1203921.contigs.RAST.CDS.2485 | -
CDP-diacylglycerol synthetase (n-C18:0) | CTP + proton + 1,2-dioctadecanoyl-sn-glycerol 3-phosphate → CDP-1,2-dioctadecanoylglycerol + Diphosphate | cytosol | 2.7.7.41 | ERR1203921.contigs.RAST.CDS.1527 | -
Phosphatidylglycerol synthase (n-C18:0) | CDP-1,2-dioctadecanoylglycerol + Glycerol 3-phosphate → CMP + proton + Phosphatidylglycerophosphate (dioctadecanoyl, n-C18:0) | cytosol | 2.7.8.5 | ERR1203921.contigs.RAST.CDS.1089 | -
phosphatidylglycerol phosphate phosphatase (n-C18:0) | Water + Phosphatidylglycerophosphate (dioctadecanoyl, n-C18:0) → Phosphatidylglycerol (dioctadecanoyl, n-C18:0) + hydrogenphosphate | cytosol | 3.1.3.27 | - | -
stearoyl-cardiolipin synthase | 2 Phosphatidylglycerol (dioctadecanoyl, n-C18:0) ⇌ cardiolipin (tetraoctadecanoyl, n-C18:0) + Glycerol | cytosol | 2.7.8.- | ERR1203921.contigs.RAST.CDS.966 or ERR1203921.contigs.RAST.CDS.2105 | -
myristoyl-cardiolipin synthase | 2 Phosphatidylglycerol (ditetradecanoyl, n-C14:0) ⇌ cardiolipin (tetratetradecanoyl, n-C14:0) + Glycerol | cytosol | 2.7.8.- | ERR1203921.contigs.RAST.CDS.966 or ERR1203921.contigs.RAST.CDS.2105 | -
palmitoyl-cardiolipin synthase | 2 Phosphatidylglycerol (dihexadecanoyl, n-C16:0) ⇌ cardiolipin (tetrahexadecanoyl, n-C16:0) + Glycerol | cytosol | 2.7.8.- | ERR1203921.contigs.RAST.CDS.966 or ERR1203921.contigs.RAST.CDS.2105 | -
anteisopentadecanoyl-cardiolipin synthase | 2 Phosphatidylglycerol (12-methyl-tetradecanoyl, anteiso-C15) ⇌ cardiolipin (12-methyl-tetradecanoyl, anteiso-C15) + Glycerol | cytosol | 2.7.8.- | ERR1203921.contigs.RAST.CDS.2105 or ERR1203921.contigs.RAST.CDS.966 | -
anteisoheptadecanoyl-cardiolipin synthase | 2 Phosphatidylglycerol (14-methyl-hexadecanoyl, anteiso-C17) ⇌ cardiolipin (14-methyl-hexadecanoyl, anteiso-C17) + Glycerol | cytosol | 2.7.8.- | ERR1203921.contigs.RAST.CDS.966 or ERR1203921.contigs.RAST.CDS.2105 | -
isotetradecanoyl-cardiolipin synthase | 2 Phosphatidylglycerol (12-methyltridecanoyl, iso-C14) ⇌ cardiolipin (12-methyl-tridecanoyl, iso-C14) + Glycerol | cytosol | 2.7.8.- | ERR1203921.contigs.RAST.CDS.966 or ERR1203921.contigs.RAST.CDS.2105 | -
isopentadecanoyl-cardiolipin synthase | 2 Phosphatidylglycerol (13-methyltetradecanoyl, iso-C15) ⇌ cardiolipin (13-methyl-tetradecanoyl, iso-C15) + Glycerol | cytosol | 2.7.8.- | ERR1203921.contigs.RAST.CDS.2105 or ERR1203921.contigs.RAST.CDS.966 | -
isohexadecanoyl-cardiolipin synthase | 2 Phosphatidylglycerol (14-methylpentadecanoyl, iso-C16) ⇌ cardiolipin (14-methyl-pentadecanoyl, iso-C16) + Glycerol | cytosol | 2.7.8.- | ERR1203921.contigs.RAST.CDS.2105 or ERR1203921.contigs.RAST.CDS.966 | -
isoheptadecanoyl-cardiolipin synthase | 2 Phosphatidylglycerol (15-methyl-hexadecanoyl, iso-C17) ⇌ cardiolipin (15-methyl-hexadecanoyl, iso-C17) + Glycerol | cytosol | 2.7.8.- | ERR1203921.contigs.RAST.CDS.966 or ERR1203921.contigs.RAST.CDS.2105 | -
Glycerol dehydrogenase | Glycerol + Nicotinamide adenine dinucleotide → glycerone + proton + Nicotinamide adenine dinucleotide - reduced | cytosol | 1.1.1.6 | ERR1203921.contigs.RAST.CDS.479 or ERR1203921.contigs.RAST.CDS.1782 or ERR1203921.contigs.RAST.CDS.478 or ERR1203921.contigs.RAST.CDS.1084 | -
Glycerol Kinase | ATP + Glycerol → ADP + Glycerol 3-phosphate + proton | cytosol | 2.7.1.30 | ERR1203921.contigs.RAST.CDS.2865 | -
glycerol-3-phosphate acyltransferase (C12:0) | Dodecanoyl-ACP (n-C12:0ACP) + Glycerol 3-phosphate → 1-acyl-sn-glycerol 3-phosphate(2-) + acyl carrier protein | cytosol | 2.3.1.15 | ERR1203921.contigs.RAST.CDS.2136 and ERR1203921.contigs.RAST.CDS.1053 | -
1-tetradecanoyl-sn-glycerol 3-phosphate O-acyltransferase (n-C12:0) | 1-acyl-sn-glycerol 3-phosphate(2-) + Dodecanoyl-ACP (n-C12:0ACP) → acyl carrier protein + 1,2-didodecanoyl-sn-glycerol 3-phosphate | cytosol | 2.3.1.51 | ERR1203921.contigs.RAST.CDS.2485 | -
CDP-diacylglycerol synthetase (n-C12:0) | CTP + proton + 1,2-didodecanoyl-sn-glycerol 3-phosphate → CDP-1,2-didodecanoylglycerol + Diphosphate | cytosol | 2.7.7.41 | ERR1203921.contigs.RAST.CDS.1527 | -
Phosphatidylglycerol synthase (n-C12:0) | CDP-1,2-didodecanoylglycerol + Glycerol 3-phosphate → CMP + proton + Phosphatidylglycerophosphate (didodecanoyl, n-C12:0) | cytosol | 2.7.8.5 | ERR1203921.contigs.RAST.CDS.1089 | -
Lysophospholipase L1 (2-acylglycerophosphotidate, n-C12:0) | 1-acyl-sn-glycerol 3-phosphate(2-) + Water → laurate + Glycerol 3-phosphate + proton | cytosol | 3.1.1.5 | ERR1203921.contigs.RAST.CDS.700 | -
glycerol-3-phosphate acyltransferase (C14:0) | Glycerol 3-phosphate + Myristoyl-ACP (n-C14:0ACP) → 1-tetradecanoyl-sn-glycerol 3-phosphate + acyl carrier protein | cytosol | 2.3.1.15 | ERR1203921.contigs.RAST.CDS.2136 and ERR1203921.contigs.RAST.CDS.1053 | -
1-tetradecanoyl-sn-glycerol 3-phosphate O-acyltransferase (n-C14:0) | 1-tetradecanoyl-sn-glycerol 3-phosphate + Myristoyl-ACP (n-C14:0ACP) → acyl carrier protein + 1,2-ditetradecanoyl-sn-glycerol 3-phosphate | cytosol | 2.3.1.51 | ERR1203921.contigs.RAST.CDS.2485 | -
Lysophospholipase L1 (2-acylglycerophosphotidate, n-C14:0) | 1-tetradecanoyl-sn-glycerol 3-phosphate + Water → Glycerol 3-phosphate + proton + tetradecanoate (n-C14:0) | cytosol | 3.1.1.5 | ERR1203921.contigs.RAST.CDS.700 | -
glycerol-3-phosphate acyltransferase (C14:1) | Glycerol 3-phosphate + cis-tetradec-7-enoyl-[acyl-carrier protein] (n-C14:1) → 1-tetradec-7-enoyl-sn-glycerol 3-phosphate + acyl carrier protein | cytosol | 2.3.1.15 | ERR1203921.contigs.RAST.CDS.2136 and ERR1203921.contigs.RAST.CDS.1053 | -
1-tetradec-7-enoyl-sn-glycerol 3-phosphate O-acyltransferase (n-C14:1) | 1-tetradec-7-enoyl-sn-glycerol 3-phosphate + cis-tetradec-7-enoyl-[acyl-carrier protein] (n-C14:1) → acyl carrier protein + 1,2-ditetradec-7-enoyl-sn-glycerol 3-phosphate | cytosol | 2.3.1.51 | ERR1203921.contigs.RAST.CDS.2485 | -
CDP-diacylglycerol synthetase (n-C14:1) | CTP + proton + 1,2-ditetradec-7-enoyl-sn-glycerol 3-phosphate → CDP-1,2-ditetradec-7-enoylglycerol + Diphosphate | cytosol | 2.7.7.41 | ERR1203921.contigs.RAST.CDS.1527 | -
Phosphatidylglycerol synthase (n-C14:1) | CDP-1,2-ditetradec-7-enoylglycerol + Glycerol 3-phosphate → CMP + proton + Phosphatidylglycerophosphate (ditetradec-7-enoyl, n-C14:1) | cytosol | 2.7.8.5 | ERR1203921.contigs.RAST.CDS.1089 | -
Lysophospholipase L1 (2-acylglycerophosphotidate, n-C14:1) | 1-tetradec-7-enoyl-sn-glycerol 3-phosphate + Water → Glycerol 3-phosphate + proton + tetradecenoate (n-C14:1) | cytosol | 3.1.1.5 | ERR1203921.contigs.RAST.CDS.700 | -
glycerol-3-phosphate acyltransferase (C16:0) | Glycerol 3-phosphate + Palmitoyl-ACP (n-C16:0ACP) → 1-hexadecanoyl-sn-glycerol 3-phosphate + acyl carrier protein | cytosol | 2.3.1.15 | ERR1203921.contigs.RAST.CDS.2136 and ERR1203921.contigs.RAST.CDS.1053 | -
palmitoyl-1-acylglycerol-3-phosphate O-acyltransferase | 1-hexadecanoyl-sn-glycerol 3-phosphate + Palmitoyl-CoA (n-C16:0CoA) → Coenzyme A + 1,2-dihexadecanoyl-sn-glycerol 3-phosphate | cytosol | 2.3.1.51 | ERR1203921.contigs.RAST.CDS.2485 | -
CDP-diacylglycerol synthetase (n-C16:0) | CTP + proton + 1,2-dihexadecanoyl-sn-glycerol 3-phosphate → CDP-1,2-dihexadecanoylglycerol + Diphosphate | cytosol | 2.7.7.41 | ERR1203921.contigs.RAST.CDS.1527 | -
Phosphatidylglycerol synthase (n-C16:0) | CDP-1,2-dihexadecanoylglycerol + Glycerol 3-phosphate → CMP + proton + Phosphatidylglycerophosphate (dihexadecanoyl, n-C16:0) | cytosol | 2.7.8.5 | ERR1203921.contigs.RAST.CDS.1089 | -
1-hexadecanoyl-sn-glycerol 3-phosphate O-acyltransferase (n-C16:0) | 1-hexadecanoyl-sn-glycerol 3-phosphate + Palmitoyl-ACP (n-C16:0ACP) → acyl carrier protein + 1,2-dihexadecanoyl-sn-glycerol 3-phosphate | cytosol | 2.3.1.51 | ERR1203921.contigs.RAST.CDS.2485 | -
Lysophospholipase L1 (2-acylglycerophosphotidate, n-C16:0) | 1-hexadecanoyl-sn-glycerol 3-phosphate + Water → Glycerol 3-phosphate + proton + Hexadecanoate (n-C16:0) | cytosol | 3.1.1.5 | ERR1203921.contigs.RAST.CDS.700 | -
glycerol-3-phosphate acyltransferase (C16:1) | Glycerol 3-phosphate + cis-hexadec-9-enoyl-[acyl-carrier protein] (n-C16:1) → 1-hexadec-9-enoyl-sn-glycerol 3-phosphate + acyl carrier protein | cytosol | 2.3.1.15 | ERR1203921.contigs.RAST.CDS.1053 and ERR1203921.contigs.RAST.CDS.2136 | -
1-hexadec-7-enoyl-sn-glycerol 3-phosphate O-acyltransferase (n-C16:1) | 1-hexadec-9-enoyl-sn-glycerol 3-phosphate + cis-hexadec-9-enoyl-[acyl-carrier protein] (n-C16:1) → acyl carrier protein + 1,2-dihexadec-9-enoyl-sn-glycerol 3-phosphate | cytosol | 2.3.1.51 | ERR1203921.contigs.RAST.CDS.2485 | -
CDP-diacylglycerol synthetase (n-C16:1) | CTP + proton + 1,2-dihexadec-9-enoyl-sn-glycerol 3-phosphate → CDP-1,2-dihexadec-9-enoylglycerol + Diphosphate | cytosol | 2.7.7.41 | ERR1203921.contigs.RAST.CDS.1527 | -
Phosphatidylglycerol synthase (n-C16:1) | CDP-1,2-dihexadec-9-enoylglycerol + Glycerol 3-phosphate → CMP + proton + Phosphatidylglycerophosphate (dihexadec-9-enoyl, n-C16:1) | cytosol | 2.7.8.5 | ERR1203921.contigs.RAST.CDS.1089 | -
Lysophospholipase L1 (2-acylglycerophosphotidate, n-C16:1) | 1-hexadec-9-enoyl-sn-glycerol 3-phosphate + Water → Glycerol 3-phosphate + proton + Hexadecenoate (n-C16:1) | cytosol | 3.1.1.5 | ERR1203921.contigs.RAST.CDS.700 | -
glycerol-3-phosphate acyltransferase (C18:0) | Glycerol 3-phosphate + Octadecanoyl-ACP (n-C18:0ACP) → 1-octadecanoyl-sn-glycerol 3-phosphate + acyl carrier protein | cytosol | 2.3.1.15 | ERR1203921.contigs.RAST.CDS.1053 and ERR1203921.contigs.RAST.CDS.2136 | -
1-octadecanoyl-sn-glycerol 3-phosphate O-acyltransferase (n-C18:0) | 1-octadecanoyl-sn-glycerol 3-phosphate + Octadecanoyl-ACP (n-C18:0ACP) → acyl carrier protein + 1,2-dioctadecanoyl-sn-glycerol 3-phosphate | cytosol | 2.3.1.51 | ERR1203921.contigs.RAST.CDS.2485 | -
Lysophospholipase L1 (2-acylglycerophosphotidate, n-C18:0) | 1-octadecanoyl-sn-glycerol 3-phosphate + Water → Glycerol 3-phosphate + proton + octadecanoate (n-C18:0) | cytosol | 3.1.1.5 | ERR1203921.contigs.RAST.CDS.700 | -
glycerol-3-phosphate acyltransferase (C18:1) | Glycerol 3-phosphate + cis-octadec-11-enoyl-[acyl-carrier protein] (n-C18:1) → 1-octadec-11-enoyl-sn-glycerol 3-phosphate + acyl carrier protein | cytosol | 2.3.1.15 | ERR1203921.contigs.RAST.CDS.2136 and ERR1203921.contigs.RAST.CDS.1053 | -
1-octadec-7-enoyl-sn-glycerol 3-phosphate O-acyltransferase (n-C18:1) | 1-octadec-11-enoyl-sn-glycerol 3-phosphate + cis-octadec-11-enoyl-[acyl-carrier protein] (n-C18:1) → acyl carrier protein + 1,2-dioctadec-11-enoyl-sn-glycerol 3-phosphate | cytosol | 2.3.1.51 | ERR1203921.contigs.RAST.CDS.2485 | -
CDP-diacylglycerol synthetase (n-C18:1) | CTP + proton + 1,2-dioctadec-11-enoyl-sn-glycerol 3-phosphate → CDP-1,2-dioctadec-11-enoylglycerol + Diphosphate | cytosol | 2.7.7.41 | ERR1203921.contigs.RAST.CDS.1527 | -
Phosphatidylglycerol synthase (n-C18:1) | CDP-1,2-dioctadec-11-enoylglycerol + Glycerol 3-phosphate → CMP + proton + Phosphatidylglycerophosphate (dioctadec-11-enoyl, n-C18:1) | cytosol | 2.7.8.5 | ERR1203921.contigs.RAST.CDS.1089 | -
Lysophospholipase L1 (2-acylglycerophosphotidate, n-C18:1) | 1-octadec-11-enoyl-sn-glycerol 3-phosphate + Water → Glycerol 3-phosphate + proton + octadecenoate (n-C18:1) | cytosol | 3.1.1.5 | ERR1203921.contigs.RAST.CDS.700 | -
anteisopentadecanoyl-glycerol-3-phosphate O-acyltransferase | fa4coa,Anteiso-C15:0 CoA Anteisopentadecanoyl-CoA + Glycerol 3-phosphate + proton → 1-anteisopentadecanoyl-sn-glycerol 3-phosphate (12-methyl-tetradecanoyl, anteiso-C15) + Coenzyme A | cytosol | 2.3.1.15 | ERR1203921.contigs.RAST.CDS.2136 and ERR1203921.contigs.RAST.CDS.1053 | -
anteisopentadecanoyl-1-acylglycerol-3-phosphate O-acyltransferase | 1-anteisopentadecanoyl-sn-glycerol 3-phosphate (12-methyl-tetradecanoyl, anteiso-C15) + fa4coa,Anteiso-C15:0 CoA Anteisopentadecanoyl-CoA → Coenzyme A + proton + 1,2-dianteisopentadecanoyl-sn-glycerol 3-phosphate (12-methyl-tetradecanoyl, anteiso-C15) | cytosol | 2.3.1.51 | ERR1203921.contigs.RAST.CDS.2485 | -
anteisopentadecanoyl-phosphatidate cytidylyltransferase | CTP + proton + 1,2-dianteisopentadecanoyl-sn-glycerol 3-phosphate (12-methyl-tetradecanoyl, anteiso-C15) → CDP-1,2-dianteisopentadecanoylglycerol (12-methyl-tetradecanoyl, anteiso-C15) + Diphosphate | cytosol | 2.7.7.41 | ERR1203921.contigs.RAST.CDS.1527 | -
anteisopentadecanoyl-CDPdiacylglycerolsn-glycerol-3-phosphate 3-phosphatidyltransferase | CDP-1,2-dianteisopentadecanoylglycerol (12-methyl-tetradecanoyl, anteiso-C15) + Glycerol 3-phosphate → CMP + proton + Phosphatidylglycerophosphate (12-methyl-tetradecanoyl, anteiso-C15) | cytosol | 2.7.8.5 | ERR1203921.contigs.RAST.CDS.1089 | -
anteisoheptadecanoyl-glycerol-3-phosphate O-acyltransferase | fa12coa,Anteiso-C17:0 CoA Anteisoheptadecanoyl-CoA + Glycerol 3-phosphate → 1-anteisoheptadecanoyl-sn-glycerol 3-phosphate (14-methyl-hexadecanoyl, anteiso-C17) + Coenzyme A | cytosol | 2.3.1.15 | ERR1203921.contigs.RAST.CDS.1053 and ERR1203921.contigs.RAST.CDS.2136 | -
anteisoheptadecanoyl-1-acylglycerol-3-phosphate O-acyltransferase | 1-anteisoheptadecanoyl-sn-glycerol 3-phosphate (14-methyl-hexadecanoyl, anteiso-C17) + fa12coa,Anteiso-C17:0 CoA Anteisoheptadecanoyl-CoA → Coenzyme A + 1,2-dianteisoheptadecanoyl-sn-glycerol 3-phosphate (14-methyl-hexadecanoyl, anteiso-C17) | cytosol | 2.3.1.51 | ERR1203921.contigs.RAST.CDS.2485 | -
anteisoheptadecanoyl-phosphatidate cytidylyltransferase | CTP + proton + 1,2-dianteisoheptadecanoyl-sn-glycerol 3-phosphate (14-methyl-hexadecanoyl, anteiso-C17) → CDP-1,2-dianteisoheptadecanoylglycerol (14-methyl-hexadecanoyl, anteiso-C17) + Diphosphate | cytosol | 2.7.7.41 | ERR1203921.contigs.RAST.CDS.1527 | -
anteisoheptadecanoyl-CDPdiacylglycerolsn-glycerol-3-phosphate 3-phosphatidyltransferase | CDP-1,2-dianteisoheptadecanoylglycerol (14-methyl-hexadecanoyl, anteiso-C17) + Glycerol 3-phosphate → CMP + proton + Phosphatidylglycerophosphate (14-methyl-hexadecanoyl, anteiso-C17) | cytosol | 2.7.8.5 | ERR1203921.contigs.RAST.CDS.1089 | -
anteisoheptadecanoyl-Phosphatidylglycerophosphate phosphohydrolase | Water + Phosphatidylglycerophosphate (14-methyl-hexadecanoyl, anteiso-C17) → Phosphatidylglycerol (14-methyl-hexadecanoyl, anteiso-C17) + hydrogenphosphate | cytosol | 3.1.3.27 | - | -
anteisoheptadecanoyl-CDPdiacylglycerol-serine O-phosphatidyltransferase | CDP-1,2-dianteisoheptadecanoylglycerol (14-methyl-hexadecanoyl, anteiso-C17) + L-serine → CMP + proton + Phosphatidylserine (14-methyl-hexadecanoyl, anteiso-C17) | cytosol | 2.7.8.8 | - | -
anteisoheptadecanoyl-phosphatidylserine decarboxylase | proton + Phosphatidylserine (14-methyl-hexadecanoyl, anteiso-C17) → Carbon dioxide + Phosphatidylethanolamine (14-methyl-hexadecanoyl, anteiso-C17) | cytosol | 4.1.1.65 | - | -
isotetradecanoyl-glycerol-3-phosphate O-acyltransferase | Glycerol 3-phosphate + proton + fa1coa,Iso-C14:0 CoA Isotetradecanoyl-CoA → 1-isotetradecanoyl-sn-glycerol 3-phosphate (12-methyl-tridecanoyl, iso-C14) + Coenzyme A | cytosol | 2.3.1.15 | ERR1203921.contigs.RAST.CDS.2136 and ERR1203921.contigs.RAST.CDS.1053 | -
isotetradecanoyl-1-acylglycerol-3-phosphate O-acyltransferase | 1-isotetradecanoyl-sn-glycerol 3-phosphate (12-methyl-tridecanoyl, iso-C14) + fa1coa,Iso-C14:0 CoA Isotetradecanoyl-CoA → Coenzyme A + proton + 1,2-diisotetradecanoyl-sn-glycerol 3-phosphate (12-methyl-tridecanoyl, iso-C14) | cytosol | 2.3.1.51 | ERR1203921.contigs.RAST.CDS.2485 | -
isotetradecanoyl-phosphatidate cytidylyltransferase | CTP + proton + 1,2-diisotetradecanoyl-sn-glycerol 3-phosphate (12-methyl-tridecanoyl, iso-C14) → CDP-1,2-diisotetradecanoylglycerol (12-methyl-tridecanoyl, iso-C14) + Diphosphate | cytosol | 2.7.7.41 | ERR1203921.contigs.RAST.CDS.1527 | -
isotetradecanoyl-CDPdiacylglycerolsn-glycerol-3-phosphate 3-phosphatidyltransferase | CDP-1,2-diisotetradecanoylglycerol (12-methyl-tridecanoyl, iso-C14) + Glycerol 3-phosphate → CMP + proton + Phosphatidylglycerophosphate (12-methyltridecanoyl, iso-C14) | cytosol | 2.7.8.5 | ERR1203921.contigs.RAST.CDS.1089 | -
isopentadecanoyl-glycerol-3-phosphate O-acyltransferase | Glycerol 3-phosphate + proton + fa3coa,Iso-C15:0 CoA Isopentadecanoyl-CoA → 1-isopentadecanoyl-sn-glycerol 3-phosphate (13-methyl-tetradecanoyl, iso-C15) + Coenzyme A | cytosol | 2.3.1.15 | ERR1203921.contigs.RAST.CDS.1053 and ERR1203921.contigs.RAST.CDS.2136 | -
isopentadecanoyl-1-acylglycerol-3-phosphate O-acyltransferase | 1-isopentadecanoyl-sn-glycerol 3-phosphate (13-methyl-tetradecanoyl, iso-C15) + fa3coa,Iso-C15:0 CoA Isopentadecanoyl-CoA → Coenzyme A + proton + 1,2-diisopentadecanoyl-sn-glycerol 3-phosphate (13-methyl-tetradecanoyl, iso-C15) | cytosol | 2.3.1.51 | ERR1203921.contigs.RAST.CDS.2485 | -
isopentadecanoyl-phosphatidate cytidylyltransferase | CTP + proton + 1,2-diisopentadecanoyl-sn-glycerol 3-phosphate (13-methyl-tetradecanoyl, iso-C15) → CDP-1,2-diisopentadecanoylglycerol (13-methyl-tetradecanoyl, iso-C15) + Diphosphate | cytosol | 2.7.7.41 | ERR1203921.contigs.RAST.CDS.1527 | -
isopentadecanoyl-CDPdiacylglycerolsn-glycerol-3-phosphate 3-phosphatidyltransferase | CDP-1,2-diisopentadecanoylglycerol (13-methyl-tetradecanoyl, iso-C15) + Glycerol 3-phosphate → CMP + proton + Phosphatidylglycerophosphate (13-methyltetradecanoyl, iso-C15) | cytosol | 2.7.8.5 | ERR1203921.contigs.RAST.CDS.1089 | -
isohexadecanoyl-glycerol-3-phosphate O-acyltransferase | Glycerol 3-phosphate + proton + fa6coa,Iso-C16:0 CoA Isohexadecanoyl-CoA → 1-isohexadecanoyl-sn-glycerol 3-phosphate (14-methyl-pentadecanoyl, iso-C16) + Coenzyme A | cytosol | 2.3.1.15 | ERR1203921.contigs.RAST.CDS.2136 and ERR1203921.contigs.RAST.CDS.1053 | -
isohexadecanoyl-1-acylglycerol-3-phosphate O-acyltransferase | 1-isohexadecanoyl-sn-glycerol 3-phosphate (14-methyl-pentadecanoyl, iso-C16) + fa6coa,Iso-C16:0 CoA Isohexadecanoyl-CoA → Coenzyme A + proton + 1,2-diisohexadecanoyl-sn-glycerol 3-phosphate (14-methyl-pentadecanoyl, iso-C16) | cytosol | 2.3.1.51 | ERR1203921.contigs.RAST.CDS.2485 | -
isohexadecanoyl-phosphatidate cytidylyltransferase | CTP + proton + 1,2-diisohexadecanoyl-sn-glycerol 3-phosphate (14-methyl-pentadecanoyl, iso-C16) → CDP-1,2-diisohexadecanoylglycerol (14-methyl-pentadecanoyl, iso-C16) + Diphosphate | cytosol | 2.7.7.41 | ERR1203921.contigs.RAST.CDS.1527 | -
isohexadecanoyl-CDPdiacylglycerolsn-glycerol-3-phosphate 3-phosphatidyltransferase | CDP-1,2-diisohexadecanoylglycerol (14-methyl-pentadecanoyl, iso-C16) + Glycerol 3-phosphate → CMP + proton + Phosphatidylglycerophosphate (14-methylpentadecanoyl, iso-C16) | cytosol | 2.7.8.5 | ERR1203921.contigs.RAST.CDS.1089 | -
isoheptadecanoyl-glycerol-3-phosphate O-acyltransferase | Glycerol 3-phosphate + fa11coa, Iso-C17:0 CoA Isoheptadecanoyl-CoA → 1-isoheptadecanoyl-sn-glycerol 3-phosphate (15-methyl-hexadecanoyl, iso-C17) + Coenzyme A | cytosol | 2.3.1.15 | ERR1203921.contigs.RAST.CDS.1053 and ERR1203921.contigs.RAST.CDS.2136 | -
isoheptadecanoyl-1-acylglycerol-3-phosphate O-acyltransferase | 1-isoheptadecanoyl-sn-glycerol 3-phosphate (15-methyl-hexadecanoyl, iso-C17) + fa11coa, Iso-C17:0 CoA Isoheptadecanoyl-CoA → Coenzyme A + 1,2-diisoheptadecanoyl-sn-glycerol 3-phosphate (15-methyl-hexadecanoyl, iso-C17) | cytosol | 2.3.1.51 | ERR1203921.contigs.RAST.CDS.2485 | -
isoheptadecanoyl-phosphatidate cytidylyltransferase | CTP + proton + 1,2-diisoheptadecanoyl-sn-glycerol 3-phosphate (15-methyl-hexadecanoyl, iso-C17) → CDP-1,2-diisoheptadecanoylglycerol (15-methyl-hexadecanoyl, iso-C17) + Diphosphate | cytosol | 2.7.7.41 | ERR1203921.contigs.RAST.CDS.1527 | -
isoheptadecanoyl-CDPdiacylglycerolsn-glycerol-3-phosphate 3-phosphatidyltransferase | CDP-1,2-diisoheptadecanoylglycerol (15-methyl-hexadecanoyl, iso-C17) + Glycerol 3-phosphate → CMP + proton + Phosphatidylglycerophosphate (15-methyl-hexadecanoyl, iso-C17) | cytosol | 2.7.8.5 | ERR1203921.contigs.RAST.CDS.1089 | -
isoheptadecanoyl-Phosphatidylglycerophosphate phosphohydrolase | Water + Phosphatidylglycerophosphate (15-methyl-hexadecanoyl, iso-C17) → Phosphatidylglycerol (15-methyl-hexadecanoyl, iso-C17) + hydrogenphosphate | cytosol | 3.1.3.27 | - | -
isoheptadecanoyl-CDPdiacylglycerol-serine O-phosphatidyltransferase | CDP-1,2-diisoheptadecanoylglycerol (15-methyl-hexadecanoyl, iso-C17) + L-serine → CMP + proton + Phosphatidylserine (15-methyl-hexadecanoyl, iso-C17) | cytosol | 2.7.8.8 | - | -
isoheptadecanoyl-phosphatidylserine decarboxylase | proton + Phosphatidylserine (15-methyl-hexadecanoyl, iso-C17) → Carbon dioxide + Phosphatidylethanolamine (15-methyl-hexadecanoyl, iso-C17) | cytosol | 4.1.1.65 | - | -
glycerol-3-phosphate cytidylyltransferase | CTP + Glycerol 3-phosphate + proton → CDPglycerol + Diphosphate | cytosol | 2.7.7.39 | ERR1203921.contigs.RAST.CDS.2702 | -
Glycerol-3-Phosphate Dehydrogenase (NAD) | Glycerol 3-phosphate + Nicotinamide adenine dinucleotide ⇌ Dihydroxyacetone phosphate + proton + Nicotinamide adenine dinucleotide - reduced | cytosol | 1.1.1.94 | ERR1203921.contigs.RAST.CDS.1240 | -
Alkaline Phosphatase | Dihydroxyacetone phosphate + Water → glycerone + hydrogenphosphate | cytosol | 3.1.3.1 | ERR1203921.contigs.RAST.CDS.1674 | -
glycerol-3-phosphate dehydrogenase (NADP) | Glycerol 3-phosphate + Nicotinamide adenine dinucleotide phosphate → Dihydroxyacetone phosphate + proton + Nicotinamide adenine dinucleotide phosphate - reduced | cytosol | 1.1.1.94 | ERR1203921.contigs.RAST.CDS.1240 | -
glycerol 3 phosphate oxidase | Glycerol 3-phosphate + O2 → Dihydroxyacetone phosphate + Hydrogen peroxide | cytosol | 1.1.3.21 | ERR1203921.contigs.RAST.CDS.2866 | -
Phosphatidylserine syntase (n-C18:0) | CDP-1,2-dioctadecanoylglycerol + L-serine → CMP + proton + phosphatidylserine (dioctadecanoyl, n-C18:0) | cytosol | 2.7.8.8 | - | -
Phosphatidylserine decarboxylase (n-C18:0) | proton + phosphatidylserine (dioctadecanoyl, n-C18:0) → Carbon dioxide + phosphatidylethanolamine (dioctadecanoyl, n-C18:0) | cytosol | 4.1.1.65 | - | -
apolipoprotein N acyl transferase | Acetyl-CoA + Water + 2,3,4,5-Tetrahydrodipicolinate ⇌ N Acetyl L 2 amino 6 oxopimelate + Coenzyme A | cytosol | 2.3.1.- | ERR1203921.contigs.RAST.CDS.1432 | -
diacylglycerol kinase (n-C12:0) | 1,2-Diacyl-sn-glycerol (didodecanoyl, n-C12:0) + ATP → ADP + proton + 1,2-didodecanoyl-sn-glycerol 3-phosphate | cytosol | 2.7.1.107 | ERR1203921.contigs.RAST.CDS.1598 | -
diacylglycerol kinase (n-C14:0) | 1,2-Diacyl-sn-glycerol (ditetradecanoyl, n-C14:0) + ATP → ADP + proton + 1,2-ditetradecanoyl-sn-glycerol 3-phosphate | cytosol | 2.7.1.107 | ERR1203921.contigs.RAST.CDS.1598 | -
diacylglycerol kinase (n-C14:1) | 1,2-Diacyl-sn-glycerol (ditetradec-7-enoyl, n-C14:1) + ATP → ADP + proton + 1,2-ditetradec-7-enoyl-sn-glycerol 3-phosphate | cytosol | 2.7.1.107 | ERR1203921.contigs.RAST.CDS.1598 | -
diacylglycerol kinase (n-C16:0) | 1,2-Diacyl-sn-glycerol (dihexadecanoyl, n-C16:0) + ATP → ADP + proton + 1,2-dihexadecanoyl-sn-glycerol 3-phosphate | cytosol | 2.7.1.107 | ERR1203921.contigs.RAST.CDS.1598 | -
diacylglycerol kinase (n-C16:1) | 1,2-Diacyl-sn-glycerol (dihexadec-9-enoyl, n-C16:1) + ATP → ADP + proton + 1,2-dihexadec-9-enoyl-sn-glycerol 3-phosphate | cytosol | 2.7.1.107 | ERR1203921.contigs.RAST.CDS.1598 | -
diacylglycerol kinase (n-C18:0) | 1,2-Diacyl-sn-glycerol (dioctadecanoyl, n-C18:0) + ATP → ADP + proton + 1,2-dioctadecanoyl-sn-glycerol 3-phosphate | cytosol | 2.7.1.107 | ERR1203921.contigs.RAST.CDS.1598 | -
diacylglycerol kinase (n-C18:1) | 1,2-Diacyl-sn-glycerol (dioctadec-11-enoyl, n-C18:1) + ATP → ADP + proton + 1,2-dioctadec-11-enoyl-sn-glycerol 3-phosphate | cytosol | 2.7.1.107 | ERR1203921.contigs.RAST.CDS.1598 | -
Glycerophosphodiester Phosphodiesterase (Glycerophosphocholine) | sn-Glycero-3-phosphocholine + Water → Choline + Glycerol 3-phosphate + proton | cytosol | 3.1.4.2, 3.1.4.46 | ERR1203921.contigs.RAST.CDS.2712 or ERR1203921.contigs.RAST.CDS.650 or ERR1203921.contigs.RAST.CDS.2887 | -
anteisoheptadecanoyl-Diacylglycerol kinase | 1,2-Dianteisoheptadecanoyl-sn-glycerol + ATP → ADP + proton + 1,2-dianteisoheptadecanoyl-sn-glycerol 3-phosphate (14-methyl-hexadecanoyl, anteiso-C17) | cytosol | 2.7.1.107 | ERR1203921.contigs.RAST.CDS.1598 | -
anteisopentadecanoyl-Diacylglycerol kinase | 1,2-Dianteisopentadecanoyl-sn-glycerol + ATP → ADP + proton + 1,2-dianteisopentadecanoyl-sn-glycerol 3-phosphate (12-methyl-tetradecanoyl, anteiso-C15) | cytosol | 2.7.1.107 | ERR1203921.contigs.RAST.CDS.1598 | -
isoheptadecanoyl-Diacylglycerol kinase | 1,2-Diisoheptadecanoyl-sn-glycerol + ATP → ADP + proton + 1,2-diisoheptadecanoyl-sn-glycerol 3-phosphate (15-methyl-hexadecanoyl, iso-C17) | cytosol | 2.7.1.107 | ERR1203921.contigs.RAST.CDS.1598 | -
isohexadecanoyl-Diacylglycerol kinase | 1,2-Diisohexadecanoyl-sn-glycerol + ATP → ADP + proton + 1,2-diisohexadecanoyl-sn-glycerol 3-phosphate (14-methyl-pentadecanoyl, iso-C16) | cytosol | 2.7.1.107 | ERR1203921.contigs.RAST.CDS.1598 | -
isopentadecanoyl-Diacylglycerol kinase | 1,2-Diisopentadecanoyl-sn-glycerol + ATP → ADP + proton + 1,2-diisopentadecanoyl-sn-glycerol 3-phosphate (13-methyl-tetradecanoyl, iso-C15) | cytosol | 2.7.1.107 | ERR1203921.contigs.RAST.CDS.1598 | -
isotetradecanoyl-Diacylglycerol kinase | 1,2-Diisotetradecanoyl-sn-glycerol + ATP → ADP + proton + 1,2-diisotetradecanoyl-sn-glycerol 3-phosphate (12-methyl-tridecanoyl, iso-C14) | cytosol | 2.7.1.107 | ERR1203921.contigs.RAST.CDS.1598 | -
Lysophospholipase L1 (2-acylglycerophosphoethanolamine, n-C12:0) | 1-Acyl-sn-glycero-3-phosphoethanolamine (n-C12:0) + Water → laurate + sn-Glycero-3-phosphoethanolamine + proton | cytosol | 3.1.1.5 | ERR1203921.contigs.RAST.CDS.700 | -
Glycerophosphodiester phosphodiesterase (Glycerophosphoethanolamine) | sn-Glycero-3-phosphoethanolamine + Water → Ethanolamine + Glycerol 3-phosphate + proton | cytosol | 3.1.4.46 | ERR1203921.contigs.RAST.CDS.2887 or ERR1203921.contigs.RAST.CDS.2712 or ERR1203921.contigs.RAST.CDS.650 | -
Lysophospholipase L1 (2-acylglycerophosphoethanolamine, n-C14:0) | 1-Acyl-sn-glycero-3-phosphoethanolamine (n-C14:0) + Water → sn-Glycero-3-phosphoethanolamine + proton + tetradecanoate (n-C14:0) | cytosol | 3.1.1.5 | ERR1203921.contigs.RAST.CDS.700 | -
Lysophospholipase L1 (2-acylglycerophosphoethanolamine, n-C14:1) | 1-Acyl-sn-glycero-3-phosphoethanolamine (n-C14:1) + Water → sn-Glycero-3-phosphoethanolamine + proton + tetradecenoate (n-C14:1) | cytosol | 3.1.1.5 | ERR1203921.contigs.RAST.CDS.700 | -
Lysophospholipase L1 (2-acylglycerophosphoethanolamine, n-C16:0) | 1-Acyl-sn-glycero-3-phosphoethanolamine (n-C16:0) + Water → sn-Glycero-3-phosphoethanolamine + proton + Hexadecanoate (n-C16:0) | cytosol | 3.1.1.5 | ERR1203921.contigs.RAST.CDS.700 | -
Lysophospholipase L1 (2-acylglycerophosphoethanolamine, n-C16:1) | 1-Acyl-sn-glycero-3-phosphoethanolamine (n-C16:1) + Water → sn-Glycero-3-phosphoethanolamine + proton + Hexadecenoate (n-C16:1) | cytosol | 3.1.1.5 | ERR1203921.contigs.RAST.CDS.700 | -
Lysophospholipase L1 (2-acylglycerophosphoethanolamine, n-C18:0) | 1-Acyl-sn-glycero-3-phosphoethanolamine (n-C18:0) + Water → sn-Glycero-3-phosphoethanolamine + proton + octadecanoate (n-C18:0) | cytosol | 3.1.1.5 | ERR1203921.contigs.RAST.CDS.700 | -
Lysophospholipase L1 (2-acylglycerophosphoethanolamine, n-C18:1) | 1-Acyl-sn-glycero-3-phosphoethanolamine (n-C18:1) + Water → sn-Glycero-3-phosphoethanolamine + proton + octadecenoate (n-C18:1) | cytosol | 3.1.1.5 | ERR1203921.contigs.RAST.CDS.700 | -
Lysophospholipase L1 (2-acylglycerophosphoglycerol, n-C12:0) | 1-Acyl-sn-glycero-3-phosphoglycerol (n-C12:0) + Water → laurate + Glycerophosphoglycerol + proton | cytosol | 3.1.1.5 | ERR1203921.contigs.RAST.CDS.700 | -
Glycerophosphodiester phosphodiesterase (Glycerophosphoglycerol) | Glycerophosphoglycerol + Water → Glycerol 3-phosphate + Glycerol + proton | cytosol | 3.1.4.46 | ERR1203921.contigs.RAST.CDS.2887 or ERR1203921.contigs.RAST.CDS.2712 or ERR1203921.contigs.RAST.CDS.650 | -
Lysophospholipase L1 (2-acylglycerophosphoglycerol, n-C14:0) | 1-Acyl-sn-glycero-3-phosphoglycerol (n-C14:0) + Water → Glycerophosphoglycerol + proton + tetradecanoate (n-C14:0) | cytosol | 3.1.1.5 | ERR1203921.contigs.RAST.CDS.700 | -
Lysophospholipase L1 (2-acylglycerophosphoglycerol, n-C14:1) | 1-Acyl-sn-glycero-3-phosphoglycerol (n-C14:1) + Water → Glycerophosphoglycerol + proton + tetradecenoate (n-C14:1) | cytosol | 3.1.1.5 | ERR1203921.contigs.RAST.CDS.700 | -
Lysophospholipase L1 (2-acylglycerophosphoglycerol, n-C16:0) | 1-Acyl-sn-glycero-3-phosphoglycerol (n-C16:0) + Water → Glycerophosphoglycerol + proton + Hexadecanoate (n-C16:0) | cytosol | 3.1.1.5 | ERR1203921.contigs.RAST.CDS.700 | -
Lysophospholipase L1 (2-acylglycerophosphoglycerol, n-C16:1) | 1-Acyl-sn-glycero-3-phosphoglycerol (n-C16:1) + Water → Glycerophosphoglycerol + proton + Hexadecenoate (n-C16:1) | cytosol | 3.1.1.5 | ERR1203921.contigs.RAST.CDS.700 | -
Lysophospholipase L1 (2-acylglycerophosphoglycerol, n-C18:0) | 1-Acyl-sn-glycero-3-phosphoglycerol (n-C18:0) + Water → Glycerophosphoglycerol + proton + octadecanoate (n-C18:0) | cytosol | 3.1.1.5 | ERR1203921.contigs.RAST.CDS.700 | -
Lysophospholipase L1 (2-acylglycerophosphoglycerol, n-C18:1) | 1-Acyl-sn-glycero-3-phosphoglycerol (n-C18:1) + Water → Glycerophosphoglycerol + proton + octadecenoate (n-C18:1) | cytosol | 3.1.1.5 | ERR1203921.contigs.RAST.CDS.700 | -
Lysophospholipase L2 (2-acylglycerophosphotidate, n-C12:0) | 2-dodecanoyl-sn-glycerol 3-phosphate + Water → laurate + Glycerol 3-phosphate + 2 proton | cytosol | 3.1.1.5 | ERR1203921.contigs.RAST.CDS.700 | -
Lysophospholipase L2 (2-acylglycerophosphotidate, n-C14:0) | 2-tetradecanoyl-sn-glycerol 3-phosphate + Water → Glycerol 3-phosphate + 2 proton + tetradecanoate (n-C14:0) | cytosol | 3.1.1.5 | ERR1203921.contigs.RAST.CDS.700 | -
Lysophospholipase L2 (2-acylglycerophosphotidate, n-C14:1) | 2-tetradec-7-enoyl-sn-glycerol 3-phosphate + Water → Glycerol 3-phosphate + 2 proton + tetradecenoate (n-C14:1) | cytosol | 3.1.1.5 | ERR1203921.contigs.RAST.CDS.700 | -
Lysophospholipase L2 (2-acylglycerophosphotidate, n-C16:0) | 2-hexadecanoyl-sn-glycerol 3-phosphate + Water → Glycerol 3-phosphate + 2 proton + Hexadecanoate (n-C16:0) | cytosol | 3.1.1.5 | ERR1203921.contigs.RAST.CDS.700 | -
Lysophospholipase L2 (2-acylglycerophosphotidate, n-C16:1) | 2-hexadec-9-enoyl-sn-glycerol 3-phosphate + Water → Glycerol 3-phosphate + 2 proton + Hexadecenoate (n-C16:1) | cytosol | 3.1.1.5 | ERR1203921.contigs.RAST.CDS.700 | -
Lysophospholipase L2 (2-acylglycerophosphotidate, n-C18:0) | 2-octadecanoyl-sn-glycerol 3-phosphate + Water → Glycerol 3-phosphate + 2 proton + octadecanoate (n-C18:0) | cytosol | 3.1.1.5 | ERR1203921.contigs.RAST.CDS.700 | -
Lysophospholipase L2 (2-acylglycerophosphotidate, n-C18:1) | 2-octadec-11-enoyl-sn-glycerol 3-phosphate + Water → Glycerol 3-phosphate + 2 proton + octadecenoate (n-C18:1) | cytosol | 3.1.1.5 | ERR1203921.contigs.RAST.CDS.700 | -
Lysophospholipase L2 (2-acylglycerophosphoethanolamine, n-C12:0) | 2-Acyl-sn-glycero-3-phosphoethanolamine (n-C12:0) + Water → laurate + sn-Glycero-3-phosphoethanolamine + proton | cytosol | 3.1.1.5 | ERR1203921.contigs.RAST.CDS.700 | -
Lysophospholipase L2 (2-acylglycerophosphoethanolamine, n-C14:0) | 2-Acyl-sn-glycero-3-phosphoethanolamine (n-C14:0) + Water → sn-Glycero-3-phosphoethanolamine + proton + tetradecanoate (n-C14:0) | cytosol | 3.1.1.5 | ERR1203921.contigs.RAST.CDS.700 | -
Lysophospholipase L2 (2-acylglycerophosphoethanolamine, n-C14:1) | 2-Acyl-sn-glycero-3-phosphoethanolamine (n-C14:1) + Water → sn-Glycero-3-phosphoethanolamine + proton + tetradecenoate (n-C14:1) | cytosol | 3.1.1.5 | ERR1203921.contigs.RAST.CDS.700 | -
Lysophospholipase L2 (2-acylglycerophosphoethanolamine, n-C16:0) | 2-Acyl-sn-glycero-3-phosphoethanolamine (n-C16:0) + Water → sn-Glycero-3-phosphoethanolamine + proton + Hexadecanoate (n-C16:0) | cytosol | 3.1.1.5 | ERR1203921.contigs.RAST.CDS.700 | -
Lysophospholipase L2 (2-acylglycerophosphoethanolamine, n-C16:1) | 2-Acyl-sn-glycero-3-phosphoethanolamine (n-C16:1) + Water → sn-Glycero-3-phosphoethanolamine + proton + Hexadecenoate (n-C16:1) | cytosol | 3.1.1.5 | ERR1203921.contigs.RAST.CDS.700 | -
Lysophospholipase L2 (2-acylglycerophosphoethanolamine, n-C18:0) | 2-Acyl-sn-glycero-3-phosphoethanolamine (n-C18:0) + Water → sn-Glycero-3-phosphoethanolamine + proton + octadecanoate (n-C18:0) | cytosol | 3.1.1.5 | ERR1203921.contigs.RAST.CDS.700 | -
Lysophospholipase L2 (2-acylglycerophosphoethanolamine, n-C18:1) | 2-Acyl-sn-glycero-3-phosphoethanolamine (n-C18:1) + Water → sn-Glycero-3-phosphoethanolamine + proton + octadecenoate (n-C18:1) | cytosol | 3.1.1.5 | ERR1203921.contigs.RAST.CDS.700 | -
Lysophospholipase L2 (2-acylglycerophosphoglycerol, n-C12:0) | 2-Acyl-sn-glycero-3-phosphoglycerol (n-C12:0) + Water → laurate + Glycerophosphoglycerol + proton | cytosol | 3.1.1.5 | ERR1203921.contigs.RAST.CDS.700 | -
Lysophospholipase L2 (2-acylglycerophosphoglycerol, n-C14:0) | 2-Acyl-sn-glycero-3-phosphoglycerol (n-C14:0) + Water → Glycerophosphoglycerol + proton + tetradecanoate (n-C14:0) | cytosol | 3.1.1.5 | ERR1203921.contigs.RAST.CDS.700 | -
Lysophospholipase L2 (2-acylglycerophosphoglycerol, n-C14:1) | 2-Acyl-sn-glycero-3-phosphoglycerol (n-C14:1) + Water → Glycerophosphoglycerol + proton + tetradecenoate (n-C14:1) | cytosol | 3.1.1.5 | ERR1203921.contigs.RAST.CDS.700 | -
Lysophospholipase L2 (2-acylglycerophosphoglycerol, n-C16:0) | 2-Acyl-sn-glycero-3-phosphoglycerol (n-C16:0) + Water → Glycerophosphoglycerol + proton + Hexadecanoate (n-C16:0) | cytosol | 3.1.1.5 | ERR1203921.contigs.RAST.CDS.700 | -
Lysophospholipase L2 (2-acylglycerophosphoglycerol, n-C16:1) | 2-Acyl-sn-glycero-3-phosphoglycerol (n-C16:1) + Water → Glycerophosphoglycerol + proton + Hexadecenoate (n-C16:1) | cytosol | 3.1.1.5 | ERR1203921.contigs.RAST.CDS.700 | -
Lysophospholipase L2 (2-acylglycerophosphoglycerol, n-C18:0) | 2-Acyl-sn-glycero-3-phosphoglycerol (n-C18:0) + Water → Glycerophosphoglycerol + proton + octadecanoate (n-C18:0) | cytosol | 3.1.1.5 | ERR1203921.contigs.RAST.CDS.700 | -
Lysophospholipase L2 (2-acylglycerophosphoglycerol, n-C18:1) | 2-Acyl-sn-glycero-3-phosphoglycerol (n-C18:1) + Water → Glycerophosphoglycerol + proton + octadecenoate (n-C18:1) | cytosol | 3.1.1.5 | ERR1203921.contigs.RAST.CDS.700 | -